Carnitine shuttle (cytosolic) in Ictalurus punctatus
Subsystem of 7998 (GEMsforTrophicLevels), a genome-scale metabolic model of Ictalurus punctatus. It holds 57 reactions and 6 genes.

reaction | equation | compartment | EC | gene rule | PMID
HMR_2591 | CoA + O-acetylcarnitine ⇌ acetyl-CoA + L-carnitine | cytosol | 2.3.1.21 | ENSIPUG00000000309 or ENSIPUG00000005228 or ENSIPUG00000006241 or ENSIPUG00000006320 or ENSIPUG00000007600 or ENSIPUG00000022263 | 14598172, 2351134, 6361812, 8132483
HMR_0159 | butyryl-CoA + L-carnitine ⇌ CoA + O-butanoylcarnitine | cytosol | 2.3.1.21 | ENSIPUG00000000309 or ENSIPUG00000005228 or ENSIPUG00000006241 or ENSIPUG00000006320 or ENSIPUG00000007600 or ENSIPUG00000022263 | 12133002, 4475632, 5810070
HMR_2594 | CoA + O-propanoylcarnitine ⇌ L-carnitine + propanoyl-CoA | cytosol | 2.3.1.21 | ENSIPUG00000000309 or ENSIPUG00000005228 or ENSIPUG00000006241 or ENSIPUG00000006320 or ENSIPUG00000007600 or ENSIPUG00000022263 | 12133002, 4475632, 5810070
HMR_2599 | CoA + malonyl-carnitin ⇌ L-carnitine + malonyl-CoA | cytosol | 2.3.1.21 | ENSIPUG00000000309 or ENSIPUG00000005228 or ENSIPUG00000006241 or ENSIPUG00000006320 or ENSIPUG00000007600 or ENSIPUG00000022263 | 1735445, 1988962, 2355017, 6361812, 7892212
HMR_2602: Carnitine O-Palmitoyltransferase | CoA + dodecanoylcarnitine ⇌ lauroyl-CoA + L-carnitine | cytosol | 2.3.1.21 | ENSIPUG00000000309 or ENSIPUG00000005228 or ENSIPUG00000006241 or ENSIPUG00000006320 or ENSIPUG00000007600 or ENSIPUG00000022263 | -
HMR_2605 | CoA + tridecanoylcarnitine ⇌ L-carnitine + tridecanoyl-CoA | cytosol | 2.3.1.21 | ENSIPUG00000000309 or ENSIPUG00000005228 or ENSIPUG00000006241 or ENSIPUG00000006320 or ENSIPUG00000007600 or ENSIPUG00000022263 | -
HMR_2608: Carnitine O-Palmitoyltransferase | CoA + tetradecanoylcarnitine ⇌ L-carnitine + myristoyl-CoA | cytosol | 2.3.1.21 | ENSIPUG00000000309 or ENSIPUG00000005228 or ENSIPUG00000006241 or ENSIPUG00000006320 or ENSIPUG00000007600 or ENSIPUG00000022263 | -
HMR_2611: Carnitine O-Palmitoyltransferase | (9E)-tetradecenoyl-CoA + L-carnitine ⇌ CoA + tetradecenoylcarnitine(5) | cytosol | 2.3.1.21 | ENSIPUG00000000309 or ENSIPUG00000005228 or ENSIPUG00000006241 or ENSIPUG00000006320 or ENSIPUG00000007600 or ENSIPUG00000022263 | -
HMR_2614 | (7Z)-tetradecenoyl-CoA + L-carnitine ⇌ CoA + tetradecenoylcarnitine(7) | cytosol | 2.3.1.21 | ENSIPUG00000000309 or ENSIPUG00000005228 or ENSIPUG00000006241 or ENSIPUG00000006320 or ENSIPUG00000007600 or ENSIPUG00000022263 | -
HMR_2620: Carnitine O-Palmitoyltransferase | 5-tetradecenoyl-CoA + L-carnitine ⇌ CoA + tetradecenoylcarnitine(9) | cytosol | 2.3.1.21 | ENSIPUG00000000309 or ENSIPUG00000005228 or ENSIPUG00000006241 or ENSIPUG00000006320 or ENSIPUG00000007600 or ENSIPUG00000022263 | -
HMR_2623 | CoA + pentadecanoylcarnitine ⇌ L-carnitine + pentadecanoyl-CoA | cytosol | 2.3.1.21 | ENSIPUG00000000309 or ENSIPUG00000005228 or ENSIPUG00000006241 or ENSIPUG00000006320 or ENSIPUG00000007600 or ENSIPUG00000022263 | -
HMR_2626 | CoA + L-palmitoylcarnitine ⇌ L-carnitine + palmitoyl-CoA | cytosol | 2.3.1.21 | ENSIPUG00000000309 or ENSIPUG00000005228 or ENSIPUG00000006241 or ENSIPUG00000006320 or ENSIPUG00000007600 or ENSIPUG00000022263 | 1735445, 1988962, 2355017, 6361812, 7892212, 14517221, 9691089, 11790793, 14711372, 11356169, 9344464
HMR_2633: Carnitine O-Palmitoyltransferase | 7-hexadecenoyl-CoA + L-carnitine ⇌ CoA + hexadecenoylcarnitine(9) | cytosol | 2.3.1.21 | ENSIPUG00000000309 or ENSIPUG00000005228 or ENSIPUG00000006241 or ENSIPUG00000006320 or ENSIPUG00000007600 or ENSIPUG00000022263 | -
HMR_2636 | CoA + palmitoleoyl-carnitine ⇌ L-carnitine + palmitoleoyl-CoA | cytosol | 2.3.1.21 | ENSIPUG00000000309 or ENSIPUG00000005228 or ENSIPUG00000006241 or ENSIPUG00000006320 or ENSIPUG00000007600 or ENSIPUG00000022263 | 1735445, 1988962, 2355017, 6361812, 7892212
HMR_2642 | CoA + heptadecanoylcarnitine ⇌ heptadecanoyl-CoA + L-carnitine | cytosol | 2.3.1.21 | ENSIPUG00000000309 or ENSIPUG00000005228 or ENSIPUG00000006241 or ENSIPUG00000006320 or ENSIPUG00000007600 or ENSIPUG00000022263 | -
HMR_2648: Carnitine O-Palmitoyltransferase | (10Z)-heptadecenoyl-CoA + L-carnitine ⇌ CoA + heptadecenoylcarnitine(7) | cytosol | 2.3.1.21 | ENSIPUG00000000309 or ENSIPUG00000005228 or ENSIPUG00000006241 or ENSIPUG00000006320 or ENSIPUG00000007600 or ENSIPUG00000022263 | -
HMR_2651: Carnitine O-Palmitoyltransferase | 9-heptadecenoyl-CoA + L-carnitine ⇌ CoA + heptadecenoylcarnitine(8) | cytosol | 2.3.1.21 | ENSIPUG00000000309 or ENSIPUG00000005228 or ENSIPUG00000006241 or ENSIPUG00000006320 or ENSIPUG00000007600 or ENSIPUG00000022263 | -
HMR_2654 | CoA + stearoylcarnitine ⇌ L-carnitine + stearoyl-CoA | cytosol | 2.3.1.21 | ENSIPUG00000000309 or ENSIPUG00000005228 or ENSIPUG00000006241 or ENSIPUG00000006320 or ENSIPUG00000007600 or ENSIPUG00000022263 | -
HMR_2657: Carnitine O-Palmitoyltransferase | (13Z)-octadecenoyl-CoA + L-carnitine ⇌ CoA + octadecenoylcarnitine(5) | cytosol | 2.3.1.21 | ENSIPUG00000000309 or ENSIPUG00000005228 or ENSIPUG00000006241 or ENSIPUG00000006320 or ENSIPUG00000007600 or ENSIPUG00000022263 | -
HMR_2660 | CoA + octadecenoylcarnitine(7) ⇌ cis-vaccenoyl-CoA + L-carnitine | cytosol | 2.3.1.21 | ENSIPUG00000000309 or ENSIPUG00000005228 or ENSIPUG00000006241 or ENSIPUG00000006320 or ENSIPUG00000007600 or ENSIPUG00000022263 | -
HMR_2663 | CoA + L-oleoylcarnitine ⇌ L-carnitine + oleoyl-CoA | cytosol | 2.3.1.21 | ENSIPUG00000000309 or ENSIPUG00000005228 or ENSIPUG00000006241 or ENSIPUG00000006320 or ENSIPUG00000007600 or ENSIPUG00000022263 | 1735445, 1988962, 2355017, 6361812, 7892212
HMR_2666: Carnitine O-Palmitoyltransferase | (9E)-octadecenoyl-CoA + L-carnitine ⇌ (9E)-octadecenoylcarnitine + CoA | cytosol | 2.3.1.21 | ENSIPUG00000000309 or ENSIPUG00000005228 or ENSIPUG00000006241 or ENSIPUG00000006320 or ENSIPUG00000007600 or ENSIPUG00000022263 | -
HMR_2669: Carnitine O-Palmitoyltransferase | (7Z)-octadecenoyl-CoA + L-carnitine ⇌ CoA + octadecenoylcarnitine(11) | cytosol | 2.3.1.21 | ENSIPUG00000000309 or ENSIPUG00000005228 or ENSIPUG00000006241 or ENSIPUG00000006320 or ENSIPUG00000007600 or ENSIPUG00000022263 | -
HMR_2672 | (6Z,9Z)-octadecadienoyl-CoA + L-carnitine ⇌ (6Z,9Z)-octadecadienoylcarnitine + CoA | cytosol | 2.3.1.21 | ENSIPUG00000000309 or ENSIPUG00000005228 or ENSIPUG00000006241 or ENSIPUG00000006320 or ENSIPUG00000007600 or ENSIPUG00000022263 | -
HMR_2675: Carnitine O-Palmitoyltransferase | CoA + nonadecanoylcarnitine ⇌ L-carnitine + nonadecanoyl-CoA | cytosol | 2.3.1.21 | ENSIPUG00000000309 or ENSIPUG00000005228 or ENSIPUG00000006241 or ENSIPUG00000006320 or ENSIPUG00000007600 or ENSIPUG00000022263 | -
HMR_2678 | CoA + eicosanoylcarnitine ⇌ eicosanoyl-CoA + L-carnitine | cytosol | 2.3.1.21 | ENSIPUG00000000309 or ENSIPUG00000005228 or ENSIPUG00000006241 or ENSIPUG00000006320 or ENSIPUG00000007600 or ENSIPUG00000022263 | -
HMR_2681: Carnitine O-Palmitoyltransferase | (13Z)-eicosenoyl-CoA + L-carnitine ⇌ CoA + eicosenoylcarnitine(7) | cytosol | 2.3.1.21 | ENSIPUG00000000309 or ENSIPUG00000005228 or ENSIPUG00000006241 or ENSIPUG00000006320 or ENSIPUG00000007600 or ENSIPUG00000022263 | -
HMR_2684: Carnitine O-Palmitoyltransferase | (11Z)-eicosenoyl-CoA + L-carnitine ⇌ CoA + eicosenoylcarnitine(9) | cytosol | 2.3.1.21 | ENSIPUG00000000309 or ENSIPUG00000005228 or ENSIPUG00000006241 or ENSIPUG00000006320 or ENSIPUG00000007600 or ENSIPUG00000022263 | -
HMR_2687: Carnitine O-Palmitoyltransferase | 9-eicosenoyl-CoA + L-carnitine ⇌ CoA + eicosenoylcarnitine(11) | cytosol | 2.3.1.21 | ENSIPUG00000000309 or ENSIPUG00000005228 or ENSIPUG00000006241 or ENSIPUG00000006320 or ENSIPUG00000007600 or ENSIPUG00000022263 | -
HMR_2690: Carnitine O-Palmitoyltransferase | (8Z,11Z)-eicosadienoyl-CoA + L-carnitine ⇌ (8Z,11Z)-eicosadienoylcarnitine + CoA | cytosol | 2.3.1.21 | ENSIPUG00000000309 or ENSIPUG00000005228 or ENSIPUG00000006241 or ENSIPUG00000006320 or ENSIPUG00000007600 or ENSIPUG00000022263 | -
HMR_2693: Carnitine O-Palmitoyltransferase | (5Z,8Z,11Z)-eicosatrienoyl-CoA + L-carnitine ⇌ (5Z,8Z,11Z)-eicosatrienoylcarnitine + CoA | cytosol | 2.3.1.21 | ENSIPUG00000000309 or ENSIPUG00000005228 or ENSIPUG00000006241 or ENSIPUG00000006320 or ENSIPUG00000007600 or ENSIPUG00000022263 | -
HMR_2699: Carnitine O-Palmitoyltransferase | CoA + heneicosanoylcarnitine ⇌ heneicosanoyl-CoA + L-carnitine | cytosol | 2.3.1.21 | ENSIPUG00000000309 or ENSIPUG00000005228 or ENSIPUG00000006241 or ENSIPUG00000006320 or ENSIPUG00000007600 or ENSIPUG00000022263 | -
HMR_2702: Carnitine O-Palmitoyltransferase | CoA + docosanoylcarnitine ⇌ docosanoyl-CoA + L-carnitine | cytosol | 2.3.1.21 | ENSIPUG00000000309 or ENSIPUG00000005228 or ENSIPUG00000006241 or ENSIPUG00000006320 or ENSIPUG00000007600 or ENSIPUG00000022263 | -
HMR_2705: Carnitine O-Palmitoyltransferase | (13Z)-docosenoyl-CoA + L-carnitine ⇌ CoA + docosenoylcarnitine | cytosol | 2.3.1.21 | ENSIPUG00000000309 or ENSIPUG00000005228 or ENSIPUG00000006241 or ENSIPUG00000006320 or ENSIPUG00000007600 or ENSIPUG00000022263 | -
HMR_2708: Carnitine O-Palmitoyltransferase | (11Z)-docosenoyl-CoA + L-carnitine ⇌ CoA + docosenoylcarnitine(11) | cytosol | 2.3.1.21 | ENSIPUG00000000309 or ENSIPUG00000005228 or ENSIPUG00000006241 or ENSIPUG00000006320 or ENSIPUG00000007600 or ENSIPUG00000022263 | -
HMR_2711: Carnitine O-Palmitoyltransferase | CoA + octadecatrienoylcarnitine ⇌ L-carnitine + linolenoyl-CoA | cytosol | 2.3.1.21 | ENSIPUG00000000309 or ENSIPUG00000005228 or ENSIPUG00000006241 or ENSIPUG00000006320 or ENSIPUG00000007600 or ENSIPUG00000022263 | -
HMR_2714 | (6Z,9Z,12Z,15Z)-octadecatetraenoyl-CoA + L-carnitine ⇌ (6Z,9Z,12Z,15Z)-octadecatetraenoylcarnitine + CoA | cytosol | 2.3.1.21 | ENSIPUG00000000309 or ENSIPUG00000005228 or ENSIPUG00000006241 or ENSIPUG00000006320 or ENSIPUG00000007600 or ENSIPUG00000022263 | -
HMR_2717 | (8Z,11Z,14Z,17Z)-eicosatetraenoyl-CoA + L-carnitine ⇌ (8Z,11Z,14Z,17Z)-eicosatetraenoylcarnitine + CoA | cytosol | 2.3.1.21 | ENSIPUG00000000309 or ENSIPUG00000005228 or ENSIPUG00000006241 or ENSIPUG00000006320 or ENSIPUG00000007600 or ENSIPUG00000022263 | -
HMR_2720 | (5Z,8Z,11Z,14Z,17Z)-eicosapentaenoyl-CoA + L-carnitine ⇌ (5Z,8Z,11Z,14Z,17Z)-eicosapentaenoylcarnitine + CoA | cytosol | 2.3.1.21 | ENSIPUG00000000309 or ENSIPUG00000005228 or ENSIPUG00000006241 or ENSIPUG00000006320 or ENSIPUG00000007600 or ENSIPUG00000022263 | -
HMR_2726 | (7Z,10Z,13Z,16Z,19Z)-docosapentaenoyl-CoA + L-carnitine ⇌ (7Z,10Z,13Z,16Z,19Z)-docosapentaenoylcarnitine + CoA | cytosol | 2.3.1.21 | ENSIPUG00000000309 or ENSIPUG00000005228 or ENSIPUG00000006241 or ENSIPUG00000006320 or ENSIPUG00000007600 or ENSIPUG00000022263 | -
HMR_2730 | (4Z,7Z,10Z,13Z,16Z,19Z)-docosahexaenoyl-CoA + L-carnitine ⇌ CoA + docosahexaenoylcarnitine | cytosol | 2.3.1.21 | ENSIPUG00000000309 or ENSIPUG00000005228 or ENSIPUG00000006241 or ENSIPUG00000006320 or ENSIPUG00000007600 or ENSIPUG00000022263 | -
HMR_2733: Carnitine O-Palmitoyltransferase | (11Z,14Z,17Z)-eicosatrienoyl-CoA + L-carnitine ⇌ (11Z,14Z,17Z)-eicosatrienoylcarnitine + CoA | cytosol | 2.3.1.21 | ENSIPUG00000000309 or ENSIPUG00000005228 or ENSIPUG00000006241 or ENSIPUG00000006320 or ENSIPUG00000007600 or ENSIPUG00000022263 | -
HMR_2736: Carnitine O-Palmitoyltransferase | 13,16,19-docosatrienoyl-CoA + L-carnitine ⇌ 13,16,19-docosatrienoylcarnitine + CoA | cytosol | 2.3.1.21 | ENSIPUG00000000309 or ENSIPUG00000005228 or ENSIPUG00000006241 or ENSIPUG00000006320 or ENSIPUG00000007600 or ENSIPUG00000022263 | -
HMR_2739: Carnitine O-Palmitoyltransferase | 10,13,16,19-docosatetraenoyl-CoA + L-carnitine ⇌ 10,13,16,19-docosatetraenoylcarnitine + CoA | cytosol | 2.3.1.21 | ENSIPUG00000000309 or ENSIPUG00000005228 or ENSIPUG00000006241 or ENSIPUG00000006320 or ENSIPUG00000007600 or ENSIPUG00000022263 | -
HMR_2742 | CoA + linoleic-carnitine ⇌ L-carnitine + linoleoyl-CoA | cytosol | 2.3.1.21 | ENSIPUG00000000309 or ENSIPUG00000005228 or ENSIPUG00000006241 or ENSIPUG00000006320 or ENSIPUG00000007600 or ENSIPUG00000022263 | 1735445, 1988962, 2355017, 6361812, 7892212
HMR_2746 | CoA + gamma-linolenoylcarnitine ⇌ gamma-linolenoyl-CoA + L-carnitine | cytosol | 2.3.1.21 | ENSIPUG00000000309 or ENSIPUG00000005228 or ENSIPUG00000006241 or ENSIPUG00000006320 or ENSIPUG00000007600 or ENSIPUG00000022263 | -
HMR_2752 | CoA + eicosatrienoylcarnitine ⇌ dihomo-gamma-linolenoyl-CoA + L-carnitine | cytosol | 2.3.1.21 | ENSIPUG00000000309 or ENSIPUG00000005228 or ENSIPUG00000006241 or ENSIPUG00000006320 or ENSIPUG00000007600 or ENSIPUG00000022263 | -
HMR_2755 | arachidonyl-carnitine + CoA ⇌ arachidonyl-CoA + L-carnitine | cytosol | 2.3.1.21 | ENSIPUG00000000309 or ENSIPUG00000005228 or ENSIPUG00000006241 or ENSIPUG00000006320 or ENSIPUG00000007600 or ENSIPUG00000022263 | 1735445, 1988962, 2355017, 6361812, 7892212
HMR_2759 | (7Z,10Z,13Z,16Z)-docosatetraenoyl-CoA + L-carnitine ⇌ CoA + ocosatetraenoylcarnitine | cytosol | 2.3.1.21 | ENSIPUG00000000309 or ENSIPUG00000005228 or ENSIPUG00000006241 or ENSIPUG00000006320 or ENSIPUG00000007600 or ENSIPUG00000022263 | -
HMR_2762 | (4Z,7Z,10Z,13Z,16Z)-docosapentaenoyl-CoA + L-carnitine ⇌ (4Z,7Z,10Z,13Z,16Z)-docosapentaenoylcarnitine + CoA | cytosol | 2.3.1.21 | ENSIPUG00000000309 or ENSIPUG00000005228 or ENSIPUG00000006241 or ENSIPUG00000006320 or ENSIPUG00000007600 or ENSIPUG00000022263 | -
HMR_2768: Carnitine O-Palmitoyltransferase | (11Z,14Z)-eicosadienoyl-CoA + L-carnitine ⇌ CoA + eicosadienoylcarnitine | cytosol | 2.3.1.21 | ENSIPUG00000000309 or ENSIPUG00000005228 or ENSIPUG00000006241 or ENSIPUG00000006320 or ENSIPUG00000007600 or ENSIPUG00000022263 | -
HMR_2771: Carnitine O-Palmitoyltransferase | (13Z,16Z)-docosadienoyl-CoA + L-carnitine ⇌ (13Z,16Z)-docosadienoylcarnitine + CoA + H+ | cytosol | 2.3.1.21 | ENSIPUG00000000309 or ENSIPUG00000005228 or ENSIPUG00000006241 or ENSIPUG00000006320 or ENSIPUG00000007600 or ENSIPUG00000022263 | -
HMR_2774: Carnitine O-Palmitoyltransferase | 10,13,16-docosatrienoyl-CoA + L-carnitine ⇌ 10,13,16-docosatrienoylcarnitine + CoA | cytosol | 2.3.1.21 | ENSIPUG00000000309 or ENSIPUG00000005228 or ENSIPUG00000006241 or ENSIPUG00000006320 or ENSIPUG00000007600 or ENSIPUG00000022263 | -
HMR_2877 | 12,15,18,21-tetracosatetraenoyl-CoA + L-carnitine ⇌ 12,15,18,21-tetracosatetraenoylcarnitine + CoA | cytosol | 2.3.1.21 | ENSIPUG00000000309 or ENSIPUG00000005228 or ENSIPUG00000006241 or ENSIPUG00000006320 or ENSIPUG00000007600 or ENSIPUG00000022263 | -
HMR_3032 | CoA + L-octanoylcarnitine ⇌ L-carnitine + octanoyl-CoA | cytosol | 2.3.1.21 | ENSIPUG00000000309 or ENSIPUG00000005228 or ENSIPUG00000006241 or ENSIPUG00000006320 or ENSIPUG00000007600 or ENSIPUG00000022263 | 1735445, 1988962, 2355017, 6361812, 7892212
HMR_3521 | 4(R),8-dimethyl-nonanoyl-CoA + L-carnitine ⇌ 4,8-dimethylnonanoylcarnitine + CoA | cytosol | - | - | -
HMR_8419 | 2(S),6-dimethyl-heptanoyl-CoA + L-carnitine ⇌ 2,6-dimethylheptanoyl-carnitine + CoA | cytosol | - | - | -